LPS lipid A biosynthesis in Mangrovibacter plantisponsor

Class: Bacterial outer membrane biogenesis. Proteins placed by automatic annotation (unreviewed entries).

Member: UDP-N-acetylglucosamine diphosphorylase (EC 2.7.7.23); glucosamine-1-phosphate N-acetyltransferase (EC 2.3.1.157). Genes: glmU (DES37_11659, A0A317PRB8)
  N-acetyl-alpha-D-glucosamine 1-phosphate + UTP + H(+) = UDP-N-acetyl-alpha-D-glucosamine + diphosphate [RHEA:13509]
  alpha-D-glucosamine 1-phosphate + acetyl-CoA = N-acetyl-alpha-D-glucosamine 1-phosphate + CoA + H(+) [RHEA:13725]
